Clusters of the STRING functional association network
Organism: Papaver somniferum

Mixed, incl. Disease resistance protein, RPW8-like, and Jasmonic acid biosynthetic process: C5167_036347, C5167_037317, C5167_040119, C5167_040551, C5167_040606, C5167_040804, C5167_019949, C5167_019308, C5167_019616, C5167_014592, C5167_013321, C5167_014923, C5167_004320, C5167_021989, C5167_021737, C5167_007215, C5167_022326, C5167_025913, C5167_031725, C5167_032989, C5167_034910, C5167_033503, C5167_035270, C5167_035271, C5167_001048, C5167_003279, C5167_043572, C5167_044354, C5167_044230, C5167_047552
Mixed, incl. Disease resistance protein, RPW8-like, and Disease resistance protein, plants: C5167_036347, C5167_037317, C5167_040119, C5167_040606, C5167_040804, C5167_019949, C5167_019308, C5167_019616, C5167_013321, C5167_004320, C5167_021989, C5167_021737, C5167_007215, C5167_025913, C5167_031725, C5167_034910, C5167_033503, C5167_035270, C5167_035271, C5167_001048, C5167_003279, C5167_043572, C5167_044354, C5167_044230, C5167_047552
Mixed, incl. Disease resistance protein, RPW8-like, and Disease resistance protein, plants: C5167_036347, C5167_037317, C5167_040119, C5167_040804, C5167_019949, C5167_019308, C5167_019616, C5167_013321, C5167_021989, C5167_021737, C5167_007215, C5167_025913, C5167_031725, C5167_033503, C5167_035270, C5167_035271, C5167_001048, C5167_003279, C5167_044354, C5167_044230
Mixed, incl. NB-ARC domain, and Longitudinal axis specification: C5167_037317, C5167_040119, C5167_019949, C5167_019308, C5167_019616, C5167_021989, C5167_021737, C5167_007215, C5167_031725, C5167_035270, C5167_035271, C5167_001048, C5167_003279, C5167_044354, C5167_044230
Mixed, incl. Longitudinal axis specification, and Disease resistance protein, plants: C5167_037317, C5167_019949, C5167_019308, C5167_019616, C5167_021989, C5167_021737, C5167_007215, C5167_031725, C5167_044354, C5167_044230
Longitudinal axis specification, and Disease resistance protein, plants: C5167_037317, C5167_019949, C5167_021737, C5167_007215, C5167_044354
tRNA methyltransferase activity, and DUS-like, FMN-binding domain: C5167_037030, C5167_036826, C5167_038834, C5167_037732, C5167_037986, C5167_039965, C5167_039282, C5167_041028, C5167_041315, C5167_016905, C5167_017651, C5167_018768, C5167_019190, C5167_019291, C5167_021153, C5167_020165, C5167_020733, C5167_012532, C5167_013811, C5167_014031, C5167_014130, C5167_014870, C5167_014705, C5167_015658, C5167_005754, C5167_023152, C5167_022593, C5167_022773, C5167_008215, C5167_009796, C5167_009347, C5167_010301, C5167_010529, C5167_011245, C5167_032506, C5167_033554, C5167_034822, C5167_033897, C5167_049539, C5167_050816, C5167_001051, C5167_002617, C5167_003532, C5167_043116, C5167_043733, C5167_045825
N-terminal protein amino acid acetylation, and Acetyltransferase (GNAT) family: C5167_017089, C5167_017299, C5167_012900, C5167_013115, C5167_012492, C5167_012720, C5167_015323, C5167_015507, C5167_004911, C5167_004966, C5167_005100, C5167_006410, C5167_022053, C5167_006909, C5167_007164, C5167_022109, C5167_023732, C5167_023473, C5167_023474, C5167_024212, C5167_025807, C5167_007979, C5167_007950, C5167_032563, C5167_032838, C5167_033038, C5167_033592, C5167_034876, C5167_035536, C5167_048871, C5167_049236, C5167_049581, C5167_050760, C5167_000362, C5167_001662, C5167_001661, C5167_001888, C5167_002434, C5167_002998, C5167_003199, C5167_043449, C5167_043247, C5167_044971, C5167_044969, C5167_020776, C5167_044274, C5167_045412, C5167_044988, C5167_044966, C5167_044989, C5167_045156, C5167_045171, C5167_045612, C5167_047153
tRNA methyltransferase activity, and DUS-like, FMN-binding domain: C5167_036826, C5167_038834, C5167_037732, C5167_037986, C5167_039965, C5167_039282, C5167_041028, C5167_041315, C5167_016905, C5167_017651, C5167_019190, C5167_019291, C5167_020165, C5167_020733, C5167_013811, C5167_014031, C5167_014130, C5167_014870, C5167_014705, C5167_015658, C5167_005754, C5167_023152, C5167_022593, C5167_022773, C5167_008215, C5167_009796, C5167_009347, C5167_010301, C5167_010529, C5167_011245, C5167_032506, C5167_033554, C5167_034822, C5167_033897, C5167_049539, C5167_001051, C5167_002617, C5167_003532, C5167_043116, C5167_043733, C5167_045825
N-terminal protein amino acid acetylation: C5167_017089, C5167_017299, C5167_013115, C5167_012492, C5167_012720, C5167_015323, C5167_015507, C5167_004911, C5167_004966, C5167_005100, C5167_022053, C5167_006909, C5167_007164, C5167_022109, C5167_023732, C5167_024212, C5167_025807, C5167_007979, C5167_007950, C5167_032563, C5167_033038, C5167_034876, C5167_049581, C5167_050760, C5167_000362, C5167_001662, C5167_001661, C5167_001888, C5167_002998, C5167_003199, C5167_043449, C5167_043247, C5167_044971, C5167_044969, C5167_020776, C5167_044274, C5167_044988, C5167_044966, C5167_044989, C5167_045612, C5167_047153
NatA complex, and NatC complex: C5167_017089, C5167_012492, C5167_012720, C5167_006909, C5167_007164, C5167_022109, C5167_023732, C5167_024212, C5167_025807, C5167_032563, C5167_034876, C5167_049581, C5167_050760, C5167_000362, C5167_001662, C5167_001661, C5167_003199, C5167_043247, C5167_044971, C5167_044969, C5167_044988, C5167_044966, C5167_044989
NatA complex, and N-terminal acetyltransferase A, auxiliary subunit: C5167_017089, C5167_012492, C5167_007164, C5167_024212, C5167_025807, C5167_032563, C5167_034876, C5167_050760, C5167_000362, C5167_001661, C5167_003199, C5167_044969, C5167_044988, C5167_044989
NatA complex, and Huntingtin-interacting protein K, UBA-like domain: C5167_007164, C5167_024212, C5167_025807, C5167_044969, C5167_044989
NatA complex, and Tetratricopeptide repeat: C5167_017089, C5167_012492, C5167_050760, C5167_003199, C5167_044988
NatC complex: C5167_012720, C5167_006909, C5167_022109, C5167_023732, C5167_043247
NatB complex: C5167_017299, C5167_013115, C5167_015323, C5167_015507, C5167_004911, C5167_004966, C5167_005100, C5167_022053, C5167_007979, C5167_007950, C5167_033038, C5167_001888, C5167_002998, C5167_043449, C5167_020776, C5167_044274, C5167_045612, C5167_047153
NatB complex: C5167_013115, C5167_015323, C5167_004911, C5167_004966, C5167_022053, C5167_007979, C5167_007950, C5167_033038, C5167_001888, C5167_020776, C5167_044274, C5167_047153
tRNA methyltransferase activity, and Dihydrouridine synthase (Dus): C5167_036826, C5167_038834, C5167_037732, C5167_037986, C5167_039965, C5167_039282, C5167_041028, C5167_041315, C5167_017651, C5167_019190, C5167_019291, C5167_020165, C5167_020733, C5167_014031, C5167_014130, C5167_014870, C5167_014705, C5167_015658, C5167_005754, C5167_023152, C5167_022593, C5167_022773, C5167_008215, C5167_009347, C5167_010301, C5167_010529, C5167_011245, C5167_032506, C5167_033554, C5167_034822, C5167_033897, C5167_049539, C5167_001051, C5167_003532, C5167_043116, C5167_043733
NatB complex: C5167_004966, C5167_022053, C5167_007950, C5167_033038, C5167_044274, C5167_047153
Glucosamine 6-phosphate N-acetyltransferase, and Acetyltransferase (GNAT) family: C5167_012900, C5167_006410, C5167_023473, C5167_023474, C5167_032838, C5167_033592, C5167_048871, C5167_049236, C5167_002434, C5167_045412
Mixed, incl. Glucosamine 6-phosphate N-acetyltransferase, and Acetyltransferase (GNAT) domain: C5167_012900, C5167_023473, C5167_033592, C5167_049236, C5167_002434
tRNA methyltransferase activity, and Dihydrouridine synthase (Dus): C5167_036826, C5167_038834, C5167_037732, C5167_039965, C5167_039282, C5167_041028, C5167_019190, C5167_019291, C5167_020165, C5167_020733, C5167_014031, C5167_014130, C5167_014870, C5167_015658, C5167_005754, C5167_023152, C5167_022593, C5167_022773, C5167_008215, C5167_009347, C5167_010301, C5167_011245, C5167_032506, C5167_033554, C5167_034822, C5167_033897, C5167_049539, C5167_001051, C5167_003532, C5167_043116, C5167_043733
Proteasome subunit: C5167_018734, C5167_012589, C5167_022074, C5167_008308, C5167_048950, C5167_044414, C5167_046936
EMC complex, and Magnesium transporter MRS2-like: C5167_039086, C5167_038806, C5167_039861, C5167_019258, C5167_019697, C5167_018705, C5167_012729, C5167_012819, C5167_012823, C5167_013444, C5167_015550, C5167_005669, C5167_021724, C5167_023612, C5167_023713, C5167_022868, C5167_008065, C5167_009490, C5167_011190, C5167_033744, C5167_034907, C5167_035313, C5167_034405, C5167_035482, C5167_050168, C5167_050861, C5167_001163, C5167_003055, C5167_043900, C5167_043135
tRNA methyltransferase activity, and RNA methyltransferase TrmA, active site: C5167_036826, C5167_038834, C5167_037732, C5167_039282, C5167_041028, C5167_019291, C5167_020165, C5167_020733, C5167_014031, C5167_014870, C5167_015658, C5167_005754, C5167_023152, C5167_022593, C5167_022773, C5167_008215, C5167_009347, C5167_010301, C5167_011245, C5167_032506, C5167_033554, C5167_033897, C5167_049539, C5167_001051, C5167_003532, C5167_043733
EMC complex, and Putative peptidyl-tRNA hydrolase PTRHD1: C5167_039086, C5167_038806, C5167_019258, C5167_019697, C5167_018705, C5167_012729, C5167_012819, C5167_012823, C5167_015550, C5167_023713, C5167_009490, C5167_011190, C5167_034907, C5167_035313, C5167_034405, C5167_050168, C5167_050861, C5167_001163, C5167_043900, C5167_043135
EMC complex: C5167_039086, C5167_038806, C5167_019258, C5167_019697, C5167_018705, C5167_012729, C5167_012819, C5167_023713, C5167_009490, C5167_011190, C5167_034907, C5167_050861, C5167_001163, C5167_043900, C5167_043135
tRNA methyltransferase activity, and tRNA (m1A) methyltransferase complex: C5167_036826, C5167_038834, C5167_037732, C5167_039282, C5167_019291, C5167_020733, C5167_014031, C5167_014870, C5167_023152, C5167_022593, C5167_022773, C5167_008215, C5167_009347, C5167_011245, C5167_032506, C5167_033554, C5167_033897, C5167_049539, C5167_003532, C5167_043733
EMC complex: C5167_012819, C5167_009490, C5167_050861, C5167_001163, C5167_043900
Protein insertion into ER membrane by stop-transfer membrane-anchor sequence: C5167_039086, C5167_019258, C5167_018705, C5167_023713, C5167_034907
Mixed, incl. tRNA methyltransferase complex, and Methyltransferase TYW3: C5167_039282, C5167_020733, C5167_014031, C5167_014870, C5167_023152, C5167_022593, C5167_009347, C5167_011245, C5167_032506, C5167_033554, C5167_033897, C5167_003532, C5167_043733
Magnesium transporter MRS2-like: C5167_039861, C5167_013444, C5167_021724, C5167_033744, C5167_003055
tRNA methyltransferase complex: C5167_020733, C5167_014031, C5167_011245, C5167_032506, C5167_043733
Cytochrome P450, conserved site, and Response to arsenic-containing substance: C5167_036448, C5167_036498, C5167_040625, C5167_040803, C5167_017736, C5167_017794, C5167_018361, C5167_018384, C5167_017250, C5167_018395, C5167_018154, C5167_018371, C5167_020051, C5167_020038, C5167_021174, C5167_013814, C5167_015674, C5167_014697, C5167_014651, C5167_014771, C5167_005017, C5167_004939, C5167_005173, C5167_004941, C5167_004567, C5167_005167, C5167_004574, C5167_004485, C5167_004575, C5167_005176, C5167_005760, C5167_005747, C5167_005749, C5167_007081, C5167_022793, C5167_023839, C5167_024003, C5167_008236, C5167_010141, C5167_010653, C5167_033835, C5167_034297, C5167_034716, C5167_035636, C5167_048109, C5167_048604, C5167_048790, C5167_048709, C5167_000446, C5167_000307, C5167_002531, C5167_002570, C5167_002852, C5167_044656, C5167_043977, C5167_046569, C5167_047789, C5167_047522, C5167_047706, C5167_047796
Cytochrome P450, conserved site, and Response to arsenic-containing substance: C5167_036448, C5167_036498, C5167_040625, C5167_040803, C5167_017736, C5167_017794, C5167_018361, C5167_018384, C5167_017250, C5167_018395, C5167_018154, C5167_018371, C5167_020051, C5167_020038, C5167_021174, C5167_013814, C5167_015674, C5167_014697, C5167_014651, C5167_004939, C5167_005173, C5167_004941, C5167_004567, C5167_005167, C5167_004574, C5167_004485, C5167_005176, C5167_005760, C5167_005747, C5167_005749, C5167_007081, C5167_022793, C5167_023839, C5167_024003, C5167_008236, C5167_010141, C5167_010653, C5167_033835, C5167_034297, C5167_034716, C5167_035636, C5167_048109, C5167_048790, C5167_000446, C5167_000307, C5167_002570, C5167_002852, C5167_044656, C5167_043977, C5167_046569, C5167_047789, C5167_047522, C5167_047796
Mixed, incl. Brassinosteroid homeostasis, and Response to arsenic-containing substance: C5167_036448, C5167_017794, C5167_018361, C5167_018384, C5167_018395, C5167_018371, C5167_020051, C5167_020038, C5167_021174, C5167_013814, C5167_015674, C5167_014697, C5167_014651, C5167_004939, C5167_004574, C5167_004485, C5167_005760, C5167_005747, C5167_005749, C5167_007081, C5167_022793, C5167_024003, C5167_010653, C5167_034716, C5167_035636, C5167_048109, C5167_000307, C5167_002570, C5167_043977, C5167_046569, C5167_047522
Mixed, incl. Brassinosteroid homeostasis, and Response to arsenic-containing substance: C5167_036448, C5167_018395, C5167_020051, C5167_014697, C5167_004939, C5167_004485, C5167_005749, C5167_024003, C5167_034716, C5167_035636, C5167_000307, C5167_002570
Mixed, incl. Ent-kaurenoate oxidase activity, and Response to arsenic-containing substance: C5167_018395, C5167_014697, C5167_004485, C5167_024003, C5167_034716, C5167_000307, C5167_002570
Mixed, incl. Sporopollenin biosynthetic process, and Cytochrome P450, E-class, group IV: C5167_036448, C5167_020051, C5167_004939, C5167_005749, C5167_035636
Mixed, incl. Brassinosteroid biosynthesis, and Saponin metabolic process: C5167_017794, C5167_018361, C5167_018384, C5167_018371, C5167_020038, C5167_021174, C5167_013814, C5167_014651, C5167_005760, C5167_007081, C5167_022793, C5167_010653, C5167_048109, C5167_046569, C5167_047522
